Amino acid metabolism > biosynthesis > aspartate family > aspartate-derived amino acids > isoleucine > valine/leucine/isoleucine aminotransferase
Musa acuminata, MapMan bin assignment (PLAZA 5.0)

Identifier: 4.1.2.2.8.6
Parent bin: Amino acid metabolism > biosynthesis > aspartate family > aspartate-derived amino acids > isoleucine

Genes assigned to this bin (4):
Ma03_g16060, Ma03_g16070, Ma08_g04930, Ma08_g27230
